Adenosylcobalamin biosynthesis in Diaphorobacter ruginosibacter

Class: Cofactor biosynthesis. Proteins placed by automatic annotation (unreviewed entries).

Sub-pathway: cob(II)yrinate a,c-diamide from precorrin-2 (aerobic route)
Step 1 of 10: precorrin-2 C(20)-methyltransferase (EC 2.1.1.130). Genes: cobI (H9K76_03150, A0A7G9RQL4)
  precorrin-2 + S-adenosyl-L-methionine = precorrin-3A + S-adenosyl-L-homocysteine + H(+) [RHEA:16841]

Sub-pathway: adenosylcobalamin from cob(II)yrinate a,c-diamide
Step 2 of 7: corrinoid adenosyltransferase (EC 2.5.1.17). Genes: cobO (H9K76_15920, A0A7G9RKD4)
  2 cob(II)yrinate a,c diamide + reduced [electron-transfer flavoprotein] + 2 ATP = 2 adenosylcob(III)yrinate a,c-diamide + 2 triphosphate + oxidized [electron-transfer flavoprotein] + 3 H(+) [RHEA:11528]
  2 cob(II)alamin + reduced [electron-transfer flavoprotein] + 2 ATP = 2 adenosylcob(III)alamin + 2 triphosphate + oxidized [electron-transfer flavoprotein] + 3 H(+) [RHEA:28671]
Step 5 of 7: adenosylcobinamide-phosphate guanylyltransferase (EC 2.7.7.62); adenosylcobinamide kinase (EC 2.7.1.156). Genes: H9K76_15940 (A0A7G9RKD7)
  adenosylcob(III)inamide phosphate + GTP + H(+) = adenosylcob(III)inamide-GDP + diphosphate [RHEA:22712]
  adenosylcob(III)inamide + ATP = adenosylcob(III)inamide phosphate + ADP + H(+) [RHEA:15769]
  adenosylcob(III)inamide + GTP = adenosylcob(III)inamide phosphate + GDP + H(+) [RHEA:15765]
Step 7 of 7: adenosylcobinamide-GDP ribazoletransferase (EC 2.7.8.26). Genes: cobS (H9K76_03545, A0A7G9RQT6)
  alpha-ribazole + adenosylcob(III)inamide-GDP = adenosylcob(III)alamin + GMP + H(+) [RHEA:16049]
  alpha-ribazole 5'-phosphate + adenosylcob(III)inamide-GDP = adenosylcob(III)alamin 5'-phosphate + GMP + H(+) [RHEA:23560]

Not placed at a step:
Other members. Genes: cobQ (H9K76_15905, A0A7G9RKD1), cobD (H9K76_15915, A0A7G9RKD3), cobM (H9K76_03125, A0A7G9RQK9), cbiE (H9K76_03135, A0A7G9RQL1), H9K76_03140 (A0A7G9RQL2), cobJ (H9K76_03145, A0A7G9RQL3), H9K76_03155 (A0A7G9RQL5), cobD (H9K76_04400, A0A7G9RR87)
